Organism: Actinacidiphila alni. Proteins placed by automatic annotation (unreviewed entries).

Sub-pathway: NH(3) and pyruvate from L-alanine
Step 1 of 1: alanine dehydrogenase (EC 1.4.1.1). Genes: SAMN05216251_13435 (A0A1I2MCC3)
  L-alanine + NAD(+) + H2O = pyruvate + NH4(+) + NADH + H(+) [RHEA:18405]

Pathway: L-alanine degradation via dehydrogenase pathway (amino-acid degradation) in Actinacidiphila alni.
